Organism: Lotus japonicus
Source: PlantRegMap
Method: promoter motif matches that lie in conserved elements or pass the FunTFBS conservation filter

Targets with a functional binding site (FunTFBS) (30):
Lj0g3v0081689, Lj0g3v0161419, Lj0g3v0219599, Lj0g3v0267629, Lj0g3v0270789, Lj0g3v0270799, Lj0g3v0313389, Lj0g3v0349009, Lj0g3v0352589, Lj1g3v0652020, Lj1g3v1091240, Lj1g3v1911660, Lj1g3v2313180, Lj1g3v2315390, Lj2g3v0911950, Lj2g3v1058050, Lj3g3v0965740, Lj3g3v1126820, Lj3g3v2809160, Lj3g3v2809170, Lj4g3v0094900, Lj4g3v2604150, Lj5g3v0196860, Lj5g3v1004470, Lj6g3v0056700,
Lj6g3v1093710, Lj6g3v1984540, Lj6g3v2006500, Lj6g3v2042990, Lj6g3v2043000

Targets with a motif in a conserved element (173):
Lj0g3v0350569, Lj1g3v1930250, Lj0g3v0011399, Lj0g3v0358999, Lj0g3v0341929, Lj5g3v0878320, Lj0g3v0361269, Lj0g3v0357499, Lj0g3v0340379, Lj1g3v1889570, Lj1g3v0128970, Lj4g3v0548780, Lj6g3v2274720, Lj0g3v0352249, Lj4g3v2267650, Lj2g3v2001600, Lj0g3v0285709, Lj0g3v0003549, Lj0g3v0195809, Lj0g3v0349149, Lj4g3v1880730, Lj0g3v0357369, Lj2g3v2124930, Lj0g3v0332849, Lj0g3v0084159,
Lj6g3v0217080, Lj0g3v0338569, Lj2g3v2125000, Lj2g3v1468000, Lj0g3v0344779, Lj6g3v2168690, Lj3g3v2443190, Lj0g3v0302629, Lj0g3v0328939, Lj6g3v2168700, Lj0g3v0011369, Lj0g3v0340629, Lj0g3v0364359, Lj3g3v1451440, Lj0g3v0306409, Lj0g3v0356399, Lj0g3v0364409, Lj0g3v0312449, Lj0g3v0361769, Lj0g3v0311359, Lj0g3v0281529, Lj3g3v3213280, Lj0g3v0304979, Lj0g3v0294129, Lj0g3v0310129,
Lj0g3v0363809, Lj5g3v2291170, Lj0g3v0060289, Lj0g3v0351199, Lj0g3v0210129, Lj0g3v0323449, Lj6g3v0217090, Lj0g3v0011239, Lj1g3v3716930, Lj0g3v0338849, Lj0g3v0351869, Lj0g3v0345949, Lj0g3v0308279, Lj0g3v0333999, Lj0g3v0359539, Lj3g3v2310030, Lj0g3v0216559, Lj4g3v1511470, Lj0g3v0101009, Lj3g3v1982360, Lj0g3v0187509, Lj0g3v0330799, Lj0g3v0314669, Lj0g3v0362859, Lj0g3v0323439,
Lj0g3v0318389, Lj0g3v0158339, Lj0g3v0322639, Lj0g3v0293929, Lj0g3v0336059, Lj0g3v0318599, Lj0g3v0360789, Lj0g3v0290309, Lj0g3v0350309, Lj1g3v4578600, Lj5g3v1171060, Lj0g3v0136549, Lj0g3v0350369, Lj0g3v0320939, Lj0g3v0332309, Lj3g3v0614810, Lj0g3v0341569, Lj0g3v0294119, Lj2g3v3086560, Lj0g3v0310309, Lj1g3v3716860, Lj1g3v0128900, Lj2g3v1495080, Lj2g3v2266450, Lj0g3v0326799,
Lj1g3v2282740, Lj6g3v1162840, Lj0g3v0313279, Lj5g3v1550020, Lj1g3v5034860, Lj2g3v0253500, Lj0g3v0270399, Lj0g3v0306589, Lj2g3v2736600, Lj5g3v0878340, Lj5g3v0243320, Lj0g3v0300869, Lj4g3v2618210, Lj3g3v3032080, Lj0g3v0350889, Lj0g3v0340639, Lj5g3v2291150, Lj2g3v2937450, Lj4g3v0473880, Lj0g3v0323809, Lj2g3v2833010, Lj1g3v2952280, Lj0g3v0136499, Lj0g3v0292349, Lj0g3v0012219,
Lj0g3v0325819, Lj0g3v0136529, Lj2g3v2351520, Lj0g3v0351189, Lj6g3v2044670, Ljmitog3v0000430, Lj1g3v1147540, Lj0g3v0346549, Lj0g3v0296989, Lj1g3v1147550, Lj5g3v0878220, Lj5g3v2291110, Lj0g3v0358689, Lj2g3v1468010, Lj0g3v0190969, Lj0g3v0058269, Lj0g3v0313289, Lj0g3v0064489, Lj0g3v0306479, Lj0g3v0321439, Lj0g3v0058229, Lj0g3v0342559, Lj0g3v0340689, Lj0g3v0011379, Lj0g3v0290989,
Lj0g3v0305949, Lj0g3v0084199, Lj0g3v0293659, Lj0g3v0298049, Lj4g3v0484300, Lj5g3v0878260, Lj0g3v0303829, Lj1g3v1386920, Lj0g3v0351729, Lj0g3v0358449, Lj0g3v0320519, Lj0g3v0356529, Lj0g3v0324879, Lj5g3v1171090, Lj5g3v1171080, Lj0g3v0338009, Lj0g3v0356299, Lj0g3v0338509, Lj3g3v3640130, Lj0g3v0346119, Lj0g3v0299249, Lj0g3v0363579, Lj0g3v0333729

Regulon: Lj2g3v0727360 targets
